Oxidative phosphorylation in Marinihelvus fidelis

Class: Energy metabolism. Proteins placed by automatic annotation (unreviewed entries).

Member: cytochrome-c oxidase (EC 7.1.1.9). Genes: ctaD (F3N42_06600, A0A5N0TFQ7), ccoN (F3N42_04995, A0A5N0TH19)
  4 Fe(II)-[cytochrome c] + O2 + 8 H(+)(in) = 4 Fe(III)-[cytochrome c] + 2 H2O + 4 H(+)(out) [RHEA:11436]
Other members. Genes: ccoP (F3N42_04980, A0A5N0TFC3)
